# RNA degradation - Anguilla rostrata (American eel)
KEGG pathway arot03018
Organism: Anguilla rostrata (American eel) (Eukaryotes > Animals > Fishes > other Teleostei)
Derived from the reference map by orthology, which does not show that the pathway is active here.
Class: Genetic Information Processing > Folding, sorting and degradation

Interactions and regulation (reference wiring, genes placed by orthology)
* pan2 binds pan3.

Genes
* 135234464: ATP-dependent 6-phosphofructokinase, muscle type-like [K00850; EC 2.7.1.11]
* 135241295: ATP-dependent 6-phosphofructokinase, liver type-like [K00850; EC 2.7.1.11]
* 135245084: polyribonucleotide nucleotidyltransferase [K00962; EC 2.7.7.8]
* parn (135248144): poly(A)-specific ribonuclease [K01148; EC 3.1.13.4]
* 135235353: alpha-enolase isoform X1 [K01689; EC 4.2.1.11]
* exosc9 (135254571): exosome complex component RRP45 [K03678]
* exosc2 (135265179): exosome complex component RRP4 [K03679]
* hspa9 (135251710): molecular chaperone DnaK [K04043]
* hspd1 (135251803): chaperonin GroEL [K04077; EC 5.6.1.7]
* exosc1 (135247419): exosome complex component CSL4 [K07573]
* exosc4 (135260896): exosome complex component RRP41 [K11600]
* pan2 (135234489): PAB-dependent poly(A)-specific ribonuclease subunit 2 [K12571; EC 3.1.13.4]
* pan3 (135263085): PAB-dependent poly(A)-specific ribonuclease subunit 3 [K12572]
* cnot3a (135233790): CCR4-NOT transcription complex subunit 3 [K12580]
* 135261573: CCR4-NOT transcription complex subunit 3 [K12580]
* cnot7 (135260004): CCR4-NOT transcription complex subunit 7/8 [K12581]
* cnot8 (135262637): CCR4-NOT transcription complex subunit 7/8 [K12581]
* dcps (135264005): m7GpppX diphosphatase [K12584; EC 3.6.1.59]
* dis3 (135240425): exosome complex exonuclease DIS3/RRP44 [K12585; EC 3.1.13.-]
* exosc8 (135264065): exosome complex component RRP43 [K12586]
* exosc6 (135254883): exosome complex component MTR3 [K12587]
* exosc7 (135261424): exosome complex component RRP42 [K12589]
* exosc5 (135235550): exosome complex component RRP46 [K12590]
* exosc10 (135235386): exosome complex exonuclease RRP6 [K12591; EC 3.1.13.-]
* c1d (135245064): exosome complex protein LRP1 [K12592]
* mphosph6 (135242352): M-phase phosphoprotein 6, animal type [K12593]
* zcchc7 (135254394): protein AIR1/2 [K12597]
* 135259709: protein AIR1/2 [K12597]
* mtrex (135233523): ATP-dependent RNA helicase DOB1 [K12598; EC 5.6.2.6]
* skic2 (135262141): antiviral helicase SKI2 [K12599; EC 5.6.2.6]
* skic3 (135233219): superkiller protein 3 [K12600]
* skic8 (135242715): WD repeat-containing protein 61 [K12602]
* 135263623: CCR4-NOT transcription complex subunit 6 [K12603; EC 3.1.13.4]
* cnot1 (135255775): CCR4-NOT transcription complex subunit 1 [K12604]
* 135241383: CCR4-NOT transcription complex subunit 9 [K12606]
* cnot9 (135249720): CCR4-NOT transcription complex subunit 9 [K12606]
* cnot10 (135260250): CCR4-NOT transcription complex subunit 10 [K12607]
* dcp1b (135259240): mRNA-decapping enzyme 1B [K12611; EC 3.-.-.-]
* dcp2 (135240177): mRNA-decapping enzyme subunit 2 [K12613; EC 3.6.1.62]
* 135263987: probable ATP-dependent RNA helicase ddx6 [K12614; EC 5.6.2.7]
* edc4 (135255800): enhancer of mRNA-decapping protein 4 [K12616]
* patl1 (135254615): DNA topoisomerase 2-associated protein PAT1 [K12617]
* xrn1 (135258238): 5'-3' exoribonuclease 1 [K12618; EC 3.1.13.-]
* xrn2 (135257285): 5'-3' exoribonuclease 2 [K12619; EC 3.1.13.-]
* 135239174: U6 snRNA-associated Sm-like protein LSm1 [K12620]
* lsm1 (135264868): U6 snRNA-associated Sm-like protein LSm1 [K12620]
* lsm2 (135252552): U6 snRNA-associated Sm-like protein LSm2 [K12621]
* lsm3 (135238029): U6 snRNA-associated Sm-like protein LSm3 [K12622]
* lsm4 (135258146): U6 snRNA-associated Sm-like protein LSm4 [K12623]
* lsm5 (135253931): U6 snRNA-associated Sm-like protein LSm5 [K12624]
* lsm6 (135254794): U6 snRNA-associated Sm-like protein LSm6 [K12625]
* 135251331: U6 snRNA-associated Sm-like protein LSm7 [K12626]
* lsm8 (135259123): U6 snRNA-associated Sm-like protein LSm8 [K12627]
* dhx36 (135236585): ATP-dependent RNA helicase DHX36 [K14442; EC 5.6.2.6]
* 135245439: protein BTG1-like [K14443]
* zgc:103759 (135238520): U8 snoRNA-decapping enzyme [K16855; EC 3.6.1.62, 3.6.1.64]
* dis3l (135254938): DIS3-like exonuclease 1 [K18681; EC 3.1.13.-]
